Organism: Glycine max
Source: MapMan bin assignment (MapMan store resource 533)

Genes assigned to this bin (2):
- LOC100780877 (protein unc-13 homolog)
- LOC100813299 (protein unc-13 homolog)

MapMan bin: Cell wall organisation > cellulose > cellulose synthase complex (CSC) > CSC trafficking > regulatory protein (PATROL1)
Identifier: 21.1.1.3.2
Parent bin: Cell wall organisation > cellulose > cellulose synthase complex (CSC) > CSC trafficking
